L-arginine biosynthesis in Microbulbifer donghaiensis

Class: Amino-acid biosynthesis. Proteins placed by automatic annotation (unreviewed entries).

Sub-pathway: N(2)-acetyl-L-ornithine from L-glutamate
Step 1 of 4: amino-acid N-acetyltransferase (EC 2.3.1.1). Genes: argA (SAMN04487965_2815, A0A1M5F6J5)
  L-glutamate + acetyl-CoA = N-acetyl-L-glutamate + CoA + H(+) [RHEA:24292]
Step 1 of 4: amino-acid N-acetyltransferase (EC 2.3.1.1); glutamate N-acetyltransferase (EC 2.3.1.35). Genes: argJ (SAMN04487965_1048, A0A1M4XS85)
  L-glutamate + acetyl-CoA = N-acetyl-L-glutamate + CoA + H(+) [RHEA:24292]
  N(2)-acetyl-L-ornithine + L-glutamate = N-acetyl-L-glutamate + L-ornithine [RHEA:15349]
Step 2 of 4: acetylglutamate kinase (EC 2.7.2.8). Genes: argB (SAMN04487965_1838, A0A1M5AEG3)
  N-acetyl-L-glutamate + ATP = N-acetyl-L-glutamyl 5-phosphate + ADP [RHEA:14629]
Step 3 of 4: N-acetyl-gamma-glutamyl-phosphate reductase (EC 1.2.1.38). Genes: argC (SAMN04487965_2445, A0A1M5DNH3)
  N-acetyl-L-glutamate 5-semialdehyde + phosphate + NADP(+) = N-acetyl-L-glutamyl 5-phosphate + NADPH + H(+) [RHEA:21588]
Step 4 of 4: acetylornithine transaminase (EC 2.6.1.11). Genes: argD (SAMN04487965_0929, A0A1M4XC62)
  N(2)-acetyl-L-ornithine + 2-oxoglutarate = N-acetyl-L-glutamate 5-semialdehyde + L-glutamate [RHEA:18049]

Sub-pathway: carbamoyl phosphate from bicarbonate
Step 1 of 1: carbamoyl-phosphate synthase (glutamine-hydrolyzing) (EC 6.3.5.5). Genes: carA (SAMN04487965_1425, A0A1M4Z4L4)
  hydrogencarbonate + L-glutamine + 2 ATP + H2O = carbamoyl phosphate + L-glutamate + 2 ADP + phosphate + 2 H(+) [RHEA:18633]
  L-glutamine + H2O = L-glutamate + NH4(+) [RHEA:15889]
Step 1 of 1: carbamoyl-phosphate synthase (glutamine-hydrolyzing) (EC 6.3.5.5); carbamoyl-phosphate synthase (ammonia) (EC 6.3.4.16). Genes: carB (SAMN04487965_1424, A0A1M4Z3V5)
  hydrogencarbonate + L-glutamine + 2 ATP + H2O = carbamoyl phosphate + L-glutamate + 2 ADP + phosphate + 2 H(+) [RHEA:18633]
  hydrogencarbonate + NH4(+) + 2 ATP = carbamoyl phosphate + 2 ADP + phosphate + 2 H(+) [RHEA:18029]

Sub-pathway: L-arginine from L-ornithine and carbamoyl phosphate
Step 2 of 3: argininosuccinate synthase (EC 6.3.4.5). Genes: argG (SAMN04487965_3571, A0A1M5I4U1)
  L-citrulline + L-aspartate + ATP = 2-(N(omega)-L-arginino)succinate + AMP + diphosphate + H(+) [RHEA:10932]
Step 3 of 3: argininosuccinate lyase (EC 4.3.2.1). Genes: argH (SAMN04487965_2763, A0A1M5EQ98)
  2-(N(omega)-L-arginino)succinate = fumarate + L-arginine [RHEA:24020]
